Glutathione metabolism in Tardiphaga robiniae

Class: Sulfur metabolism. Proteins placed by automatic annotation (unreviewed entries).

Member: glutathione gamma-glutamate hydrolase (EC 3.4.19.13); gamma-glutamyltransferase (EC 2.3.2.2). Genes: A4A58_07760 (A0A161QPU8)
  an S-substituted glutathione + H2O = an S-substituted L-cysteinylglycine + L-glutamate [RHEA:59468]
  an N-terminal (5-L-glutamyl)-[peptide] + an alpha-amino acid = 5-L-glutamyl amino acid + an N-terminal L-alpha-aminoacyl-[peptide] [RHEA:23904]
  glutathione + H2O = L-cysteinylglycine + L-glutamate [RHEA:28807]
Member: glutathione gamma-glutamate hydrolase (EC 3.4.19.13); gamma-glutamyltransferase (EC 2.3.2.2). Genes: ggt (A4A58_04780, A0A164B3I3)
  an S-substituted glutathione + H2O = an S-substituted L-cysteinylglycine + L-glutamate [RHEA:59468]
  glutathione + H2O = L-cysteinylglycine + L-glutamate [RHEA:28807]
  an N-terminal (5-L-glutamyl)-[peptide] + an alpha-amino acid = 5-L-glutamyl amino acid + an N-terminal L-alpha-aminoacyl-[peptide] [RHEA:23904]
